Glutathione biosynthesis in Pseudonaja textilis

Class: Sulfur metabolism. Proteins placed by automatic annotation (unreviewed entries).

Sub-pathway: glutathione from L-cysteine and L-glutamate
Step 1 of 2: glutamate--cysteine ligase (EC 6.3.2.2). Genes: GCLC (A0A670YLT5)
  L-cysteine + L-glutamate + ATP = gamma-L-glutamyl-L-cysteine + ADP + phosphate + H(+) [RHEA:13285]
Step 2 of 2: glutathione synthase (EC 6.3.2.3). Genes: GSS (A0A670YHA3)
  gamma-L-glutamyl-L-cysteine + glycine + ATP = glutathione + ADP + phosphate + H(+) [RHEA:13557]
  gamma-L-glutamyl-(2S)-2-aminobutanoate + glycine + ATP = ophthalmate + ADP + phosphate + H(+) [RHEA:72075]

Not placed at a step:
Other members. Genes: GCLM (A0A670YAY7)
